# Citrate cycle (TCA cycle) - Candidozyma auris
KEGG pathway caur00020
Organism: Candidozyma auris (Eukaryotes > Fungi > Ascomycetes > Pichiomycetes)
Derived from the reference map by orthology, which does not show that the pathway is active here.
Class: Metabolism > Carbohydrate metabolism

The citrate cycle (TCA cycle, Krebs cycle) is an important aerobic pathway for the final steps of the oxidation of carbohydrates and fatty acids. The cycle starts with acetyl-CoA, the activated form of acetate, derived from glycolysis and pyruvate oxidation for carbohydrates and from beta oxidation of fatty acids. The two-carbon acetyl group in acetyl-CoA is transferred to the four-carbon compound of oxaloacetate to form the six-carbon compound of citrate. In a series of reactions two carbons in citrate are oxidized to CO2 and the reaction pathway supplies NADH for use in the oxidative phosphorylation and other metabolic processes. The pathway also supplies important precursor metabolites including 2-oxoglutarate. At the end of the cycle the remaining four-carbon part is transformed back to oxaloacetate. According to the genome sequence data, many organisms seem to lack genes for the full cycle, but contain genes for specific segments.

## Citrate cycle (TCA cycle, Krebs cycle) (module M00009, complete in this genome)
Step 1: Acetyl-CoA + Oxaloacetate <=> Citrate. Citrate + CoA <=> Acetyl-CoA + H2O + Oxaloacetate (R00351, EC 2.3.3.1). Catalysed by citrate synthase: CJI96_0000496.
Step 2: Citrate <=> Isocitrate. Citrate <=> cis-Aconitate + H2O (R01325, EC 4.2.1.3). Catalysed by aconitate hydratase: CJI96_0003704. Then: Isocitrate <=> cis-Aconitate + H2O (R01900, EC 4.2.1.3). Catalysed by aconitate hydratase: CJI96_0003704. Alternatively: Citrate <=> Isocitrate (R01324, EC 4.2.1.3). Catalysed by aconitate hydratase: CJI96_0003704.
Step 3: Isocitrate => 2-Oxoglutarate. Isocitrate + NADP+ <=> Oxalosuccinate + NADPH + H+ (R01899, EC 1.1.1.42). Catalysed by isocitrate dehydrogenase: CJI96_0001367, CJI96_0001714. Then: Oxalosuccinate <=> 2-Oxoglutarate + CO2 (R00268, EC 1.1.1.42). Catalysed by isocitrate dehydrogenase: CJI96_0001367, CJI96_0001714. Alternatively: Isocitrate + NADP+ <=> 2-Oxoglutarate + CO2 + NADPH + H+ (R00267, EC 1.1.1.42). Catalysed by isocitrate dehydrogenase: CJI96_0001367, CJI96_0001714. Alternatively: Isocitrate + NAD+ <=> 2-Oxoglutarate + CO2 + NADH + H+ (R00709, EC 1.1.1.41). Catalysed by isocitrate dehydrogenase (NAD+): CJI96_0000612, CJI96_0005252.
Step 4: 2-Oxoglutarate + Enzyme N6-(lipoyl)lysine => [Dihydrolipoyllysine-residue succinyltransferase] S-succinyldihydrolipoyllysine. 2-Oxoglutarate + Thiamin diphosphate <=> 3-Carboxy-1-hydroxypropyl-ThPP + CO2 (R00621, EC 1.2.4.2). Catalysed by 2-oxoglutarate dehydrogenase E1 component: CJI96_0004920. Then: 3-Carboxy-1-hydroxypropyl-ThPP + Enzyme N6-(lipoyl)lysine <=> [Dihydrolipoyllysine-residue succinyltransferase] S-succinyldihydrolipoyllysine + Thiamin diphosphate (R03316, EC 1.2.4.2). Catalysed by 2-oxoglutarate dehydrogenase E1 component: CJI96_0004920. Alternatively: 2-Oxoglutarate + Enzyme N6-(lipoyl)lysine <=> [Dihydrolipoyllysine-residue succinyltransferase] S-succinyldihydrolipoyllysine + CO2 (R01700, EC 1.2.4.2). Catalysed by 2-oxoglutarate dehydrogenase E1 component: CJI96_0004920.
Step 5: [Dihydrolipoyllysine-residue succinyltransferase] S-succinyldihydrolipoyllysine <=> Succinyl-CoA + Enzyme N6-(dihydrolipoyl)lysine. Succinyl-CoA + Enzyme N6-(dihydrolipoyl)lysine <=> CoA + [Dihydrolipoyllysine-residue succinyltransferase] S-succinyldihydrolipoyllysine (R02570, EC 2.3.1.61). Catalysed by 2-oxoglutarate dehydrogenase E2 component (dihydrolipoamide succinyltransferase): CJI96_0003621.
Step 6: Enzyme N6-(dihydrolipoyl)lysine <=> Enzyme N6-(lipoyl)lysine. Enzyme N6-(dihydrolipoyl)lysine + NAD+ <=> Enzyme N6-(lipoyl)lysine + NADH + H+ (R07618, EC 1.8.1.4). Catalysed by dihydrolipoyl dehydrogenase: CJI96_0001362.
Step 7: Succinyl-CoA <=> Succinate. GTP + Succinate + CoA <=> GDP + Orthophosphate + Succinyl-CoA (R00432, EC 6.2.1.4). Catalysed by succinyl-CoA synthetase alpha subunit: CJI96_0003446; succinyl-CoA synthetase beta subunit: CJI96_0003917. Alternatively: ITP + Succinate + CoA <=> IDP + Orthophosphate + Succinyl-CoA (R00727, EC 6.2.1.4). Catalysed by succinyl-CoA synthetase alpha subunit: CJI96_0003446; succinyl-CoA synthetase beta subunit: CJI96_0003917.
Step 8: Succinate <=> Fumarate. Quinone + Succinate <=> Hydroquinone + Fumarate (R02164, EC 1.3.5.1). Catalysed by succinate dehydrogenase (ubiquinone) flavoprotein subunit: CJI96_0003585; succinate dehydrogenase (ubiquinone) iron-sulfur subunit: CJI96_0000531; succinate dehydrogenase (ubiquinone) cytochrome b560 subunit: CJI96_0001585; succinate dehydrogenase (ubiquinone) membrane anchor subunit: CJI96_0002502, CJI96_0003470.
Step 9: Fumarate <=> (S)-Malate. (S)-Malate <=> Fumarate + H2O (R01082, EC 4.2.1.2). Catalysed by fumarate hydratase, class II: CJI96_0003051.
Step 10: (S)-Malate <=> Oxaloacetate. (S)-Malate + NAD+ <=> Oxaloacetate + NADH + H+ (R00342, EC 1.1.1.37). Catalysed by malate dehydrogenase: CJI96_0002002, CJI96_0003335, CJI96_0003404.

## Pyruvate oxidation, pyruvate => acetyl-CoA (module M00307, complete in this genome)
Step 1: Pyruvate + Thiamin diphosphate => 2-(alpha-Hydroxyethyl)thiamine diphosphate. Pyruvate + Thiamin diphosphate <=> 2-(alpha-Hydroxyethyl)thiamine diphosphate + CO2 (R00014, EC 1.2.4.1). Catalysed by pyruvate dehydrogenase E1 component subunit alpha: CJI96_0002316; pyruvate dehydrogenase E1 component subunit beta: CJI96_0003996.
Step 2: 2-(alpha-Hydroxyethyl)thiamine diphosphate + Enzyme N6-(lipoyl)lysine <=> [Dihydrolipoyllysine-residue acetyltransferase] S-acetyldihydrolipoyllysine + Thiamin diphosphate (R03270, EC 1.2.4.1). Catalysed by pyruvate dehydrogenase E1 component subunit alpha: CJI96_0002316; pyruvate dehydrogenase E1 component subunit beta: CJI96_0003996.
Step 3: [Dihydrolipoyllysine-residue acetyltransferase] S-acetyldihydrolipoyllysine <=> Acetyl-CoA + Enzyme N6-(dihydrolipoyl)lysine. Acetyl-CoA + Enzyme N6-(dihydrolipoyl)lysine <=> CoA + [Dihydrolipoyllysine-residue acetyltransferase] S-acetyldihydrolipoyllysine (R02569, EC 2.3.1.12). Catalysed by pyruvate dehydrogenase E2 component (dihydrolipoyllysine-residue acetyltransferase): CJI96_0004416.
  Alternative to steps 1-3: Pyruvate => Acetyl-CoA. Pyruvate + CoA + NAD+ <=> Acetyl-CoA + CO2 + NADH + H+ (R00209, EC 1.2.1.104). Catalysed by pyruvate dehydrogenase E1 component subunit alpha: CJI96_0002316; pyruvate dehydrogenase E1 component subunit beta: CJI96_0003996; dihydrolipoyl dehydrogenase: CJI96_0001362; pyruvate dehydrogenase E2 component (dihydrolipoyllysine-residue acetyltransferase): CJI96_0004416.
Step 4: Enzyme N6-(dihydrolipoyl)lysine <=> Enzyme N6-(lipoyl)lysine. Reaction R07618 (CJI96_0001362), as in step 6 of module M00009.

## Further reactions
  Oxaloacetate => Phosphoenolpyruvate. ATP + Oxaloacetate <=> ADP + Phosphoenolpyruvate + CO2 (R00341, EC 4.1.1.49). Catalysed by phosphoenolpyruvate carboxykinase (ATP): CJI96_0000512.
  Pyruvate => Oxaloacetate. ATP + Pyruvate + HCO3- <=> ADP + Orthophosphate + Oxaloacetate (R00344, EC 6.4.1.1). Catalysed by pyruvate carboxylase: CJI96_0003990.

## Modules complete in this genome
  Citrate cycle, first carbon oxidation, oxaloacetate => 2-oxoglutarate (M00010)
  Citrate cycle, second carbon oxidation, 2-oxoglutarate => oxaloacetate (M00011)
  Gluconeogenesis, oxaloacetate => fructose-6P (M00003)
  Citrate cycle (TCA cycle, Krebs cycle) (M00009)
  Pyruvate oxidation, pyruvate => acetyl-CoA (M00307)
